Organism: Panicum hallii
Source: MapMan bin assignment (PLAZA 5.0)

Genes assigned to this bin (3):
- Pahal.3G247400
- Pahal.9G033400
- Pahal.5G101600

MapMan bin: Protein biosynthesis > ribosome biogenesis > small ribosomal subunit (SSU) > SSU proteome > component RPS23
Identifier: 17.1.3.1.24
Parent bin: Protein biosynthesis > ribosome biogenesis > small ribosomal subunit (SSU) > SSU proteome
